Root elongation

Organism: Triticum turgidum
Source: Plant Reactome R-TTU-9675508

Inferred computationally, by protein orthology, from the curated rice pathway; names of forms and residue numbers follow that pathway's proteins.

Part of: Root structure development

Steps (the source gives no order):

Step 1. Expression of ARF1
Outputs: Homologues of ARF1
Takes place in: nucleoplasm
Where:
  Homologues of ARF1 = any of TRITD3Bv1G075380, TRITD3Av1G068720

Step 2. Expression of MKK4
Outputs: TRITD6Bv1G202800
Takes place in: nucleoplasm

Step 3. Expression of MKK5
Outputs: Homologues of MKK5
Takes place in: mitochondrial matrix
Where:
  Homologues of MKK5 = any of TRITD7Av1G048910, TRITD7Bv1G022360

Step 4. Expression of MPK3
Outputs: Homologues of MPK3
Takes place in: nucleoplasm
Where:
  Homologues of MPK3 = any of TRITD4Bv1G124550, TRITD4Av1G049530

Step 5. Expression of MPK6
Outputs: Homologues of MPK6
Takes place in: nucleoplasm
Activators (+): IAA
Inhibitors (-): Homologues of ERF2
Where:
  Homologues of MPK6 = any of TRITD7Bv1G002620, TRITD7Av1G032080
  IAA = indole-3-acetic acid
  Homologues of ERF2 = any of TRITD7Av1G044200, TRITD7Bv1G017710

Participating genes (11): TRITD3Av1G068720, TRITD3Bv1G075380, TRITD4Av1G049530, TRITD4Bv1G124550, TRITD6Bv1G202800, TRITD7Av1G032080, TRITD7Av1G044200, TRITD7Av1G048910, TRITD7Bv1G002620, TRITD7Bv1G017710, TRITD7Bv1G022360